Aminosugar metabolism in Pseudomonas alcaliphila 34
Subsystem of AGORA2 Pseudomonas alcaliphila 34, a genome-scale metabolic model of Pseudomonas alcaliphila 34, version 2.01. It holds 10 reactions and 11 genes.
Reactions are grouped by the subsystem they have in other AGORA2 strains.

reaction | equation | compartment | EC | gene rule | PMID
N-acetylmannosamine 6-phosphate epimerase | N-acetyl-D-mannosamine 6-phosphate(2-) <=> N-acetyl-D-glucosamine 6-phosphate(2-) | cytoplasm | 5.1.3.9 | g.25866.CDS.4657 | -
CDPglucose 4,6-hydro-lyase | CDPglucose => CDP-4-dehydro-6-deoxy-D-glucose + Water | cytoplasm | 4.2.1.45 | g.25866.CDS.1050 | -
CMP Sialic Acid Synthase | N-acetylneuraminate + CTP => CMP-N-acetyl-beta-neuraminate(2-) + Diphosphate | cytoplasm | 2.7.7.43 | g.25866.CDS.2925 | -
Glutamine-Fructose-6-Phosphate Transaminase | D-Fructose 6-phosphate + L-glutamine => D-Glucosamine 6-phosphate + L-glutamate | cytoplasm | 2.6.1.16 | 1248438.3.1617.peg | -
UDP-N-Acetylglucosamine Diphosphorylase | N-Acetyl-D-glucosamine 1-phosphate + proton + UTP => Diphosphate + UDP-N-acetyl-alpha-D-glucosamine(2-) | cytoplasm | 2.7.7.23 | 1248438.3.1620_5_4.peg | -
UDP-N-acetylglucosamine 2-epimerase | UDP-N-acetyl-alpha-D-glucosamine(2-) <=> UDP-N-acetyl-D-mannosamine | cytoplasm | 5.1.3.14 | g.25866.CDS.2550 | -
UDP-N-acetyl-D-glucosamine 2-epimerase (Hydrolysis) | Water + UDP-N-acetyl-alpha-D-glucosamine(2-) <=> N-acetyl-D-mannosamine + proton + UDP | cytoplasm | 3.2.1.183, 5.1.3.14, 5.1.3.7 | g.25866.CDS.2550 | -
UDP-N-Acetylglucosamine 4-Epimerase | UDP-N-acetyl-alpha-D-glucosamine(2-) <=> UDP-N-acetyl-D-galactosamine(2-) | cytoplasm | 5.1.3.7 | g.25866.CDS.822 or g.25866.CDS.1601 or g.25866.CDS.893 | -
UDP-N-acetylglucosamine acyltransferase | (R)-3-Hydroxytetradecanoyl-[acyl-carrier protein] + UDP-N-acetyl-alpha-D-glucosamine(2-) <=> acyl carrier protein + UDP-3-O-(3-hydroxytetradecanoyl)-N-acetylglucosamine | cytoplasm | 2.3.1.129 | g.25866.CDS.365 | -
UDP-N-acetylglucosamine 1-carboxyvinyltransferase (EC 2.5.1.7) | Phosphoenolpyruvate + UDP-N-acetyl-alpha-D-glucosamine(2-) <=> hydrogenphosphate + UDP-N-acetyl-3-O-(1-carboxyvinyl)-D-glucosamine | cytoplasm | 2.5.1.7 | g.25866.CDS.4471 | -

Genes: g.25866.CDS.4657, g.25866.CDS.1050, g.25866.CDS.2925, 1248438.3.1617.peg, g.25866.CDS.2550, g.25866.CDS.822, g.25866.CDS.1601, g.25866.CDS.893, g.25866.CDS.365, g.25866.CDS.4471, 1248438.3.1620_5_4.peg